Purine nucleoside salvage in Aliirhizobium wenxiniae

Class: Purine metabolism. Proteins placed by automatic annotation (unreviewed entries).

Other members. Genes: HNQ72_002941 (A0A7X0D0K3)
